Organism: Homo sapiens
Evidence: text mining, prediction, high-throughput screens or automatic expansion of pathway diagrams; not curated as such by hand

Text-mined or predicted regulation:
- TP53 (Cellular tumor antigen p53) regulates transcription of [this gene product] [PAZAR, DoRothEA confidence D; PMID 21394211]
- Transcription factors without a cited paper, each regulates transcription of [this gene product]: CEBPA, CTCF, E2F1, EGR1, PRDM14 [PAZAR, DoRothEA confidence D]; HNF4A [HOCOMOCO, JASPAR, PAZAR, DoRothEA confidence C]; SOX2 [ARACNe-GTEx, PAZAR, DoRothEA confidence D]

Target: CLDN19
Identifier: Q8N6F1
Protein name: Claudin-19